Pathway: Naphthalene degradation - Pantoea dispersa
KEGG pathway pdip00626
Organism: Pantoea dispersa (Prokaryotes > Bacteria > Enterobacteria > Pantoea)
Projected from a reference pathway through KEGG orthologs, so not all of it need apply to this organism.
Only part of this genome's gene assignments is listed here.
Class: Metabolism > Xenobiotics biodegradation and metabolism

## Reactions
  1-Hydroxymethylnaphthalene => 1-Naphthaldehyde. 1-Hydroxymethylnaphthalene + NAD+ <=> 1-Naphthaldehyde + NADH + H+ (R06917, EC 1.1.1.1). Catalysed by acetaldehyde dehydrogenase / alcohol dehydrogenase: adhE (KFZ74_09845); alcohol dehydrogenase, propanol-preferring: adhP (KFZ74_15260).
  (2-Naphthyl)methanol => 2-Naphthaldehyde. (2-Naphthyl)methanol + NAD+ <=> 2-Naphthaldehyde + NADH + H+ (R06927, EC 1.1.1.1). Catalysed by acetaldehyde dehydrogenase / alcohol dehydrogenase: adhE; alcohol dehydrogenase, propanol-preferring: adhP.
